Organism: Minwuia thermotolerans. Proteins placed by automatic annotation (unreviewed entries).

Sub-pathway: deamido-NAD(+) from nicotinate D-ribonucleotide
Step 1 of 1: nicotinate-nucleotide adenylyltransferase (EC 2.7.7.18). Genes: nadD (CVT23_19735, A0A2M9FWY8)
  nicotinate beta-D-ribonucleotide + ATP + H(+) = deamido-NAD(+) + diphosphate [RHEA:22860]

Sub-pathway: NAD(+) from deamido-NAD(+) (L-Gln route)
Step 1 of 1: NAD(+) synthase (glutamine-hydrolyzing) (EC 6.3.5.1). Genes: nadE (CVT23_21455, A0A2M9FVI3), nadE (CVT23_10770, A0A2M9G1F2)
  deamido-NAD(+) + L-glutamine + ATP + H2O = L-glutamate + AMP + diphosphate + NAD(+) + H(+) [RHEA:24384]

Pathway: NAD(+) biosynthesis (cofactor biosynthesis) in Minwuia thermotolerans.
